Organism: Parasphingorhabdus halotolerans. Proteins placed by automatic annotation (unreviewed entries).

Other members. Genes: acpP (HF685_02910, A0A6H2DJ78)

Pathway: KDO(2)-lipid A biosynthesis (glycolipid biosynthesis) in Parasphingorhabdus halotolerans.
